Organism: Janthinobacterium violaceinigrum. Proteins placed by automatic annotation (unreviewed entries).

Sub-pathway: succinate from succinyl-CoA (ligase route)
Step 1 of 1: succinate--CoA ligase (ADP-forming) (EC 6.2.1.5); succinate--CoA ligase (GDP-forming) (EC 6.2.1.4). Genes: sucC (GCN75_21405, A0A6I1I5J4), sucD (GCN75_21410, A0A6I1I6Z0)
  succinate + ATP + CoA = succinyl-CoA + ADP + phosphate [RHEA:17661]
  GTP + succinate + CoA = succinyl-CoA + GDP + phosphate [RHEA:22120]

Sub-pathway: fumarate from succinate (eukaryal route)
Step 1 of 1: succinate dehydrogenase (EC 1.3.5.1). Genes: GCN75_02065 (A0A6I1I9T9)
  a quinone + succinate = fumarate + a quinol [RHEA:40523]

Sub-pathway: (S)-malate from fumarate
Step 1 of 1: fumarate hydratase (EC 4.2.1.2). Genes: fumC (GCN75_28380, A0A6I1HTF5)
  (S)-malate = fumarate + H2O [RHEA:12460]

Sub-pathway: oxaloacetate from (S)-malate (quinone route)
Step 1 of 1: malate dehydrogenase (quinone) (EC 1.1.5.4). Genes: mqo (GCN75_26955, A0A6I1HLW6)
  (S)-malate + a quinone = a quinol + oxaloacetate [RHEA:46012]

Sub-pathway: isocitrate from oxaloacetate
Step 1 of 2: citrate synthase (unknown stereospecificity) (EC 2.3.3.16); citrate (Si)-synthase (EC 2.3.3.1). Genes: gltA (GCN75_02050, A0A6I1IDU2)
  oxaloacetate + acetyl-CoA + H2O = citrate + CoA + H(+) [RHEA:16845]
Step 1 of 2: citrate synthase (unknown stereospecificity) (EC 2.3.3.16); citrate (Si)-synthase (EC 2.3.3.1); 2-methylcitrate synthase (EC 2.3.3.5). Genes: prpC (GCN75_16720, A0A6I1HY97)
  oxaloacetate + acetyl-CoA + H2O = citrate + CoA + H(+) [RHEA:16845]
  propanoyl-CoA + oxaloacetate + H2O = (2S,3S)-2-methylcitrate + CoA + H(+) [RHEA:23780]
Step 2 of 2: aconitate hydratase (EC 4.2.1.3); 2-methylisocitrate dehydratase (EC 4.2.1.99). Genes: acnA (GCN75_02100, A0A6I1IDV3)
  citrate = D-threo-isocitrate [RHEA:10336]
  (2S,3R)-3-hydroxybutane-1,2,3-tricarboxylate = 2-methyl-cis-aconitate + H2O [RHEA:17941]

Not placed at a step:
Other members. Genes: GCN75_01285 (A0A6I1I7N4), sdhD (GCN75_02070, A0A6I1I8W1)

Pathway: tricarboxylic acid cycle (carbohydrate metabolism) in Janthinobacterium violaceinigrum.
